# Kitlg
Organism: Mus musculus (translated from human by orthology)
Evidence: text mining, prediction, high-throughput screens or automatic expansion of pathway diagrams; not curated as such by hand
Identifier: P20826
Protein name: Kit ligand

Text-mined or predicted regulation:
- Myb induces transcription of Kitlg [ExTRI, GEREDB; PMID 11259170, 7688794]
- Tal1 (T-cell acute lymphocytic leukemia protein 1 homolog) induces transcription of Kitlg [ExTRI; PMID 8585967, 9292545]
- Ezh2 (Histone-lysine N-methyltransferase EZH2) induces transcription of Kitlg [ExTRI; PMID 24116170]
- Nrf1 (Nuclear respiratory factor 1) induces transcription of Kitlg [ExTRI; PMID 23623971]
- Pou3f2 (POU domain, class 3, transcription factor 2) induces transcription of Kitlg [GEREDB; PMID 20337985]
- Stat5a (Signal transducer and activator of transcription 5A) induces transcription of Kitlg [ExTRI; PMID 7796811]
- Tp53 (Cellular tumor antigen p53) induces transcription of Kitlg [GEREDB, PAZAR, ReMap, DoRothEA confidence B; PMID 18641651]
- Transcription factors without a cited paper, each regulates transcription of Kitlg: Cebpa, Ctcf, E2f4, Foxa1, Hnf4a, Tfap2c [PAZAR, DoRothEA confidence D]; Pax6, Zc3h8 [ReMap, DoRothEA confidence D]